Oxidoreductases: oxidizing metal ions (EC 1.16) in the metabolic network seed_Opt171101_1 of Streptococcus pneumoniae (strain ATCC BAA-255 / R6)

- Fe(II):oxygen oxidoreductase (rxn00056): 4 Fe(2+) + 4 H(+) + O2 <=> 4 Fe(3+) + 2 H2O [cytoplasm]. Genes: peg.1429. EC 1.16.3.1
